DTTP biosynthesis in Brumimicrobium glaciale

Class: Pyrimidine metabolism. Proteins placed by automatic annotation (unreviewed entries).

Member: thymidylate synthase (EC 2.1.1.45). Genes: thyA (ERX46_12510, A0A4Q4KHW2)
  dUMP + (6R)-5,10-methylene-5,6,7,8-tetrahydrofolate = 7,8-dihydrofolate + dTMP [RHEA:12104]
